Organism: Saccharum spontaneum
Source: MapMan bin assignment (PLAZA 5.0)

Genes assigned to this bin (3):
- Sspon.01G0036530-1P
- Sspon.01G0036530-3D
- Sspon.01G0036530-2C

MapMan bin: Protein biosynthesis > translation termination > ribosome recycling factor (RLI/ABCE)
Identifier: 17.6.1
Parent bin: Protein biosynthesis > translation termination
